Organism: Simplicispira hankyongi. Proteins placed by automatic annotation (unreviewed entries).

Sub-pathway: glycolate from 2-phosphoglycolate
Step 1 of 1: phosphoglycolate phosphatase (EC 3.1.3.18). Genes: gph (D3F03_11055, A0A398CCM6)
  2-phosphoglycolate + H2O = glycolate + phosphate [RHEA:14369]

Pathway: glycolate biosynthesis (organic acid metabolism) in Simplicispira hankyongi.
